Murein Recycling in Mesorhizobium plurifarium
Subsystem of EMBL GEMs Mesorhizobium plurifarium, a genome-scale metabolic model of Mesorhizobium plurifarium. It holds 30 reactions and 25 genes.
The model file names no subsystems; reactions are grouped by the subsystem or pathway that their identifiers have in BiGG, VMH, KEGG or MetaCyc, so a group may be only a fragment of its pathway.

1. Murein D,D-endopeptidase (murein5px4p) (periplasm)
   H2O + Two disacharide linked murein units, pentapeptide crosslinked tetrapeptide (A2pm->D-ala) (middle of chain) => Two linked disacharide pentapeptide and tetrapeptide murein units (uncrosslinked, middle of chain)  (periplasm)
   Genes: MPLDJ20_RS18205

2. Murein D,D-endopeptidase (murein4px4px4p) (periplasm)
   H2O + Three disacharide linked murein units (tetrapeptide crosslinked tetrapeptide (A2pm->D-ala) & tetrapeptide corsslinked tetrapeptide (A2pm->D-ala)) (middle of chain) => Three disacharide linked murein units (tetrapeptide crosslinked tetrapeptide (A2pm->D-ala), one uncrosslinked tetrapaptide) (middle of chain)  (periplasm)
   Genes: MPLDJ20_RS18205

3. Murein lytic transglycosylase (murein4px4p4p) (periplasm)
   Three disacharide linked murein units (tetrapeptide crosslinked tetrapeptide (A2pm->D-ala), one uncrosslinked tetrapaptide) (middle of chain) => N-Acetyl-D-glucosamine(anhydrous)N-Acetylmuramyl-tetrapeptide + Two disacharide linked murein units, tetrapeptide corsslinked tetrapeptide (A2pm->D-ala) (middle of chain)  (periplasm)
   Genes: MPLDJ20_RS00645 or MPLDJ20_RS12035 or MPLDJ20_RS14120 or MPLDJ20_RS18060 or MPLDJ20_RS28465 or MPLDJ20_RS21505

4. N-Acetyl-D-glucosamine(anhydrous)N-Acetylmuramyl-tetrapeptide amidase (periplasm)
   N-Acetyl-D-glucosamine(anhydrous)N-Acetylmuramyl-tetrapeptide + H2O => L-alanine-D-glutamate-meso-2,6-diaminoheptanedioate-D-alanine + N-Acetyl-D-glucosamine(anhydrous)N-Acetylmuramic acid  (periplasm)
   Genes: MPLDJ20_RS08670

5. Tetrapeptide (LalaDgluMdapDala) transport via ABC system (periplasm)
   ATP [cytosol] + H2O [cytosol] + L-alanine-D-glutamate-meso-2,6-diaminoheptanedioate-D-alanine [periplasm] => L-alanine-D-glutamate-meso-2,6-diaminoheptanedioate-D-alanine [cytosol] + ADP [cytosol] + H+ [cytosol] + Phosphate [cytosol]
   Genes: MPLDJ20_RS03450 and MPLDJ20_RS32020 and MPLDJ20_RS32025 and MPLDJ20_RS32030 and MPLDJ20_RS30275

6. Tetrapeptide L,D-carboxypeptidase
   L-alanine-D-glutamate-meso-2,6-diaminoheptanedioate-D-alanine + H2O => L-alanine-D-glutamate-meso-2,6-diaminoheptanedioate + D-Alanine  (cytosol)

7. L-alanyl-gamma-D-glutamyl-meso-diaminopimelate hydrolase
   L-alanine-D-glutamate-meso-2,6-diaminoheptanedioate + H2O => Meso-2,6-Diaminoheptanedioate + L-alanine-D-glutamate  (cytosol)

8. L-alanyl-gamma-glutamate epimerase, EC 5.1.1.20
   L-alanine-D-glutamate <=> L-alanine-L-glutamate  (cytosol)
   Genes: MPLDJ20_RS03570

9. L-alanyl-gamma-L-glutamate peptidase, EC 3.4.13.18
   L-alanine-L-glutamate + H2O => L-Alanine + L-Glutamate  (cytosol)

10. UDP-N-acetylmuramate:L-alanyl-gamma-D-glutamyl-meso-diaminopimelate ligase
   L-alanine-D-glutamate-meso-2,6-diaminoheptanedioate + ATP + UDP-N-acetylmuramate => ADP + H+ + Phosphate + UDP-N-acetylmuramoyl-L-alanyl-D-gamma-glutamyl-meso-2,6-diaminopimelate  (cytosol)

11. GlcNAc-anhMurNAc transport in via proton symport (periplasm)
   N-Acetyl-D-glucosamine(anhydrous)N-Acetylmuramic acid [periplasm] + H+ [periplasm] => N-Acetyl-D-glucosamine(anhydrous)N-Acetylmuramic acid [cytosol] + H+ [cytosol]
   Genes: MPLDJ20_RS27615

12. N-Acetyl-D-glucosamine(anhydrous)N-Acetylmuramyl beta -1,4-N-acetylglucosaminidase
   N-Acetyl-D-glucosamine(anhydrous)N-Acetylmuramic acid + H2O => N-Acetyl-D-glucosamine + 1,6-anhydrous-N-Acetylmuramate  (cytosol)
   Genes: MPLDJ20_RS05095

13. N-acetylglucosamine kinase, EC 2.7.1.59
   N-Acetyl-D-glucosamine + ATP => N-Acetyl-D-glucosamine 6-phosphate + ADP + H+  (cytosol)

14. 1,6-anhydrous-N-Acetylmuramate kinase
   1,6-anhydrous-N-Acetylmuramate + ATP + H2O => N-acetylmuramate 6-phosphate + ADP + H+  (cytosol)
   Genes: MPLDJ20_RS01080

15. GlcNAc-anhMurNAc tetrapeptide transport in via proton symport (periplasm)
   N-Acetyl-D-glucosamine(anhydrous)N-Acetylmuramyl-tetrapeptide [periplasm] + H+ [periplasm] => N-Acetyl-D-glucosamine(anhydrous)N-Acetylmuramyl-tetrapeptide [cytosol] + H+ [cytosol]
   Genes: MPLDJ20_RS27615

16. N-Acetyl-D-glucosamine(anhydrous)N-Acetylmuramyl-tetrapeptide amidase
   N-Acetyl-D-glucosamine(anhydrous)N-Acetylmuramyl-tetrapeptide + H2O => L-alanine-D-glutamate-meso-2,6-diaminoheptanedioate-D-alanine + N-Acetyl-D-glucosamine(anhydrous)N-Acetylmuramic acid  (cytosol)
   Genes: MPLDJ20_RS07000

17. N-Acetyl-D-glucosamine(anhydrous)N-Acetylmuramyl-tetrapeptide beta -1,4-N-acetylglucosaminidase
   N-Acetyl-D-glucosamine(anhydrous)N-Acetylmuramyl-tetrapeptide + H2O => N-Acetyl-D-glucosamine + 1,6-anhydrous-N-Acetylmuramyl-tetrapeptide  (cytosol)
   Genes: MPLDJ20_RS05095

18. Anhydrous-N-Acetylmuramyl-tetrapeptide amidase
   1,6-anhydrous-N-Acetylmuramyl-tetrapeptide + H2O => L-alanine-D-glutamate-meso-2,6-diaminoheptanedioate-D-alanine + 1,6-anhydrous-N-Acetylmuramate  (cytosol)
   Genes: MPLDJ20_RS07000

19. Murein D,D-endopeptidase (murein4px4p) (periplasm)
   H2O + Two disacharide linked murein units, tetrapeptide corsslinked tetrapeptide (A2pm->D-ala) (middle of chain) => Two linked disacharide tetrapeptide murein units (uncrosslinked, middle of chain)  (periplasm)
   Genes: MPLDJ20_RS18205

20. Murein lytic transglycosylase (murein4p4p) (periplasm)
   Two linked disacharide tetrapeptide murein units (uncrosslinked, middle of chain) => 2 N-Acetyl-D-glucosamine(anhydrous)N-Acetylmuramyl-tetrapeptide  (periplasm)
   Genes: MPLDJ20_RS00645 or MPLDJ20_RS12035 or MPLDJ20_RS14120 or MPLDJ20_RS18060 or MPLDJ20_RS28465 or MPLDJ20_RS21505

21. Murein L,D-endopeptidase (murein3px3p) (periplasm)
   H2O + Two disacharide linked murein units, tripeptide crosslinked tripeptide (A2pm->A2pm) (middle of chain) => Two linked disacharide tripeptide murein units (uncrosslinked, middle of chain)  (periplasm)
   Genes: MPLDJ20_RS03405 or MPLDJ20_RS03400 or MPLDJ20_RS04020 or MPLDJ20_RS05045 or MPLDJ20_RS16055 or MPLDJ20_RS29415 or MPLDJ20_RS33705

22. Murein lytic transglycosylase (murein3p3p) (periplasm)
   Two linked disacharide tripeptide murein units (uncrosslinked, middle of chain) => 2 N-Acetyl-D-glucosamine(anhydrous)N-Acetylmuramyl-tripeptide  (periplasm)
   Genes: MPLDJ20_RS00645 or MPLDJ20_RS12035 or MPLDJ20_RS14120 or MPLDJ20_RS18060 or MPLDJ20_RS28465 or MPLDJ20_RS21505

23. N-Acetyl-D-glucosamine(anhydrous)N-Acetylmuramyl-tripeptide amidase (periplasm)
   N-Acetyl-D-glucosamine(anhydrous)N-Acetylmuramyl-tripeptide + H2O => L-alanine-D-glutamate-meso-2,6-diaminoheptanedioate + N-Acetyl-D-glucosamine(anhydrous)N-Acetylmuramic acid  (periplasm)
   Genes: MPLDJ20_RS08670

24. Tripeptide (LalaDgluMdap) transport via ABC system (periplasm)
   ATP [cytosol] + H2O [cytosol] + L-alanine-D-glutamate-meso-2,6-diaminoheptanedioate [periplasm] => L-alanine-D-glutamate-meso-2,6-diaminoheptanedioate [cytosol] + ADP [cytosol] + H+ [cytosol] + Phosphate [cytosol]
   Genes: MPLDJ20_RS03450 and MPLDJ20_RS32020 and MPLDJ20_RS32025 and MPLDJ20_RS32030 and MPLDJ20_RS30275

25. GlcNAc-anhMurNAc tripeptide transport in via proton symport (periplasm)
   N-Acetyl-D-glucosamine(anhydrous)N-Acetylmuramyl-tripeptide [periplasm] + H+ [periplasm] => N-Acetyl-D-glucosamine(anhydrous)N-Acetylmuramyl-tripeptide [cytosol] + H+ [cytosol]
   Genes: MPLDJ20_RS27615

26. N-Acetyl-D-glucosamine(anhydrous)N-Acetylmuramyl-tripeptide amidase
   N-Acetyl-D-glucosamine(anhydrous)N-Acetylmuramyl-tripeptide + H2O => L-alanine-D-glutamate-meso-2,6-diaminoheptanedioate + N-Acetyl-D-glucosamine(anhydrous)N-Acetylmuramic acid  (cytosol)
   Genes: MPLDJ20_RS07000

27. N-Acetyl-D-glucosamine(anhydrous)N-Acetylmuramyl-tripeptide beta -1,4-N-acetylglucosaminidase
   N-Acetyl-D-glucosamine(anhydrous)N-Acetylmuramyl-tripeptide + H2O => N-Acetyl-D-glucosamine + 1,6-anhydrous-N-Acetylmuramyl-tripeptide  (cytosol)
   Genes: MPLDJ20_RS05095

28. Anhydrous-N-Acetylmuramyl-tripeptide amidase
   1,6-anhydrous-N-Acetylmuramyl-tripeptide + H2O => L-alanine-D-glutamate-meso-2,6-diaminoheptanedioate + 1,6-anhydrous-N-Acetylmuramate  (cytosol)
   Genes: MPLDJ20_RS07000

29. Murein L,D-endopeptidase (murein5px3p) (periplasm)
   H2O + Two disacharide linked murein units, pentapeptide corsslinked tripeptide (A2pm->A2pm) (middle of chain) => Two linked disacharide pentapeptide and tripeptide murein units (uncrosslinked, middle of chain)  (periplasm)
   Genes: MPLDJ20_RS03405 or MPLDJ20_RS03400 or MPLDJ20_RS04020 or MPLDJ20_RS05045 or MPLDJ20_RS16055 or MPLDJ20_RS29415 or MPLDJ20_RS33705

30. Murein lytic transglycosylase (murein4p3p) (periplasm)
   Two linked disacharide tetrapeptide and tripeptide murein units (uncrosslinked, middle of chain) => N-Acetyl-D-glucosamine(anhydrous)N-Acetylmuramyl-tripeptide + N-Acetyl-D-glucosamine(anhydrous)N-Acetylmuramyl-tetrapeptide  (periplasm)
   Genes: MPLDJ20_RS00645 or MPLDJ20_RS12035 or MPLDJ20_RS14120 or MPLDJ20_RS18060 or MPLDJ20_RS28465 or MPLDJ20_RS21505

Genes: MPLDJ20_RS03450, MPLDJ20_RS32020, MPLDJ20_RS32025, MPLDJ20_RS32030, MPLDJ20_RS30275, MPLDJ20_RS07000, MPLDJ20_RS08670, MPLDJ20_RS05095, MPLDJ20_RS27615, MPLDJ20_RS03570, MPLDJ20_RS01080, MPLDJ20_RS18205, MPLDJ20_RS03405, MPLDJ20_RS03400, MPLDJ20_RS04020, MPLDJ20_RS05045, MPLDJ20_RS16055, MPLDJ20_RS29415, MPLDJ20_RS33705, MPLDJ20_RS00645, MPLDJ20_RS12035, MPLDJ20_RS14120, MPLDJ20_RS18060, MPLDJ20_RS28465, MPLDJ20_RS21505